# Nicotinate and nicotinamide metabolism - Malaciobacter marinus
KEGG pathway amar00760
Organism: Malaciobacter marinus (Prokaryotes > Bacteria > Campylobacterota > Malaciobacter)
The steps and any description are KEGG's general ones. This genome's genes are matched to them by orthology.
Class: Metabolism > Metabolism of cofactors and vitamins

[NAD biosynthesis, aspartate => quinolinate => NAD (module M00115, complete in this genome)]
Step 1: L-Aspartate => Iminoaspartate. L-Aspartate + Oxygen <=> Iminoaspartate + Hydrogen peroxide (R00481, EC 1.4.3.16). Catalysed by L-aspartate oxidase: nadB (AMRN_1738).
Step 2: Iminoaspartate => Quinolinate. Quinolinate + 2 H2O + Orthophosphate <=> Iminoaspartate + Glycerone phosphate (R04292, EC 2.5.1.72). Catalysed by quinolinate synthase: nadA (AMRN_0347).
Step 3: Quinolinate => Nicotinate D-ribonucleotide. Nicotinate D-ribonucleotide + Diphosphate + CO2 <=> Quinolinate + 5-Phospho-alpha-D-ribose 1-diphosphate (R03348, EC 2.4.2.19). Catalysed by nicotinate-nucleotide pyrophosphorylase (carboxylating): nadC (AMRN_0348).
Step 4: Nicotinate D-ribonucleotide <=> Deamino-NAD+. ATP + Nicotinate D-ribonucleotide <=> Diphosphate + Deamino-NAD+ (R03005, EC 2.7.7.18). Catalysed by nicotinate-nucleotide adenylyltransferase: nadD (AMRN_0299).
Step 5: Deamino-NAD+ => NAD+. ATP + Deamino-NAD+ + Ammonia <=> AMP + Diphosphate + NAD+ (R00189, EC 6.3.1.5). Catalysed by NAD+ synthase: nadE (AMRN_1539).

[Further reactions]
Succinate semialdehyde => Succinate. Succinate semialdehyde + NAD+ + H2O <=> Succinate + NADH + H+ (R00713, EC 1.2.1.16). Catalysed by succinate-semialdehyde dehydrogenase / glutarate-semialdehyde dehydrogenase: gabD (AMRN_1666).
Succinate semialdehyde => Succinate. Succinate semialdehyde + NADP+ + H2O <=> Succinate + NADPH + H+ (R00714, EC 1.2.1.16, 1.2.1.79). Catalysed by succinate-semialdehyde dehydrogenase / glutarate-semialdehyde dehydrogenase: gabD.
Nicotinate D-ribonucleotide <=> Nicotinate. Nicotinate D-ribonucleotide + Diphosphate + ADP + Orthophosphate <=> Nicotinate + 5-Phospho-alpha-D-ribose 1-diphosphate + ATP + H2O + H+ (R01724, EC 6.3.4.21). Catalysed by nicotinate phosphoribosyltransferase: pncBI (AMRN_1850).
Nicotinate D-ribonucleotide => Nicotinate D-ribonucleoside. Nicotinate D-ribonucleotide + H2O <=> Nicotinate D-ribonucleoside + Orthophosphate (R03346, EC 3.1.3.5). Catalysed by 5'/3'-nucleotidase: umpG (AMRN_2750).
Nicotinamide D-ribonucleotide <=> NAD+. ATP + Nicotinamide D-ribonucleotide <=> Diphosphate + NAD+ (R00137, EC 2.7.7.18). Catalysed by nicotinate-nucleotide adenylyltransferase: nadD.
NAD+ => NADP+. ATP + NAD+ <=> ADP + NADP+ (R00104, EC 2.7.1.23). Catalysed by NAD+ kinase: ppnK (AMRN_2287).
Nicotinamide D-ribonucleotide => Nicotinate D-ribonucleotide. Nicotinamide D-ribonucleotide + H2O <=> Nicotinate D-ribonucleotide + Ammonia (R02322, EC 3.5.1.42). Catalysed by nicotinamide-nucleotide amidase: pncC (AMRN_0650).
Nicotinamide D-ribonucleotide => Nicotinamide-beta-riboside. Nicotinamide D-ribonucleotide + H2O <=> Nicotinamide-beta-riboside + Orthophosphate (R02323, EC 3.1.3.5). Catalysed by 5'/3'-nucleotidase: umpG.

[Modules complete in this genome]
NAD biosynthesis, aspartate => quinolinate => NAD (M00115)
